Organism: Mus musculus (translated from human by orthology)

Regulation collected from pathway and interaction resources:
- Phosphorylation at Ser37 by Prkcz [PhosphoSite]
- Binding partners, no direction known: Cacna1f [HPRD, Lit-BM-17; PMID 15452577, 27226626]

Target: Cabp4
Identifier: Q8VHC5
Protein name: Calcium-binding protein 4